D-glucarate degradation in Izhakiella australiensis

Class: Carbohydrate acid metabolism. Proteins placed by automatic annotation (unreviewed entries).

Sub-pathway: 2,5-dioxopentanoate from D-glucarate
Step 1 of 2: glucarate dehydratase (EC 4.2.1.40). Genes: BTJ39_13175 (A0A1S8YL26)
  D-glucarate = 5-dehydro-4-deoxy-D-glucarate + H2O [RHEA:14573]
